Proline biosynthesis in Tardibacter chloracetimidivorans JJ-A5

Genome GCF_001890385.1 (Alphaproteobacteria); 2 of 4 orthologous groups present.

- ProC, Pyrroline-5-carboxylate reductase (COG0345; EC 1.5.1.2): BSL82_RS00840 (WP_072595600.1, 273 aa)
- OCDMu, Ornithine cyclodeaminase (COG2423; EC 4.3.1.12): BSL82_RS13960 (WP_072597950.1, 331 aa)
Not found in this genome: ProB (COG0263), ProA (COG0014)
